Glycosphingolipid biosynthesis - ganglio series - Fusarium vanettenii
KEGG pathway nhe00604
Organism: Fusarium vanettenii (Eukaryotes > Fungi > Ascomycetes > Sordariomycetes)
The steps and any description are KEGG's general ones. This genome's genes are matched to them by orthology.
Class: Metabolism > Glycan biosynthesis and metabolism

Reactions:
  GM2 => GM3. GM2 + H2O <=> GM3 + N-Acetyl-D-galactosamine (R06004, EC 3.2.1.52). Catalysed by hexosaminidase: NECHADRAFT_105798, NECHADRAFT_50509, NECHADRAFT_56740, NECHADRAFT_89921.

Other genes on the map:
  NECHADRAFT_67573: hypothetical protein [K03372; EC 2.3.1.-]

Compounds on the reference map, across all species:
Lactosylceramide; GM3; GM2; GM1; GD1a; GT1a; GD3; GD2; GD1b; GT1b; GQ1b; GT3; GT2; GT1c; GQ1c; GP1c; GA2; Asialo-GM1; GM1b; GD1c; GD1a; GT1aalpha; GQ1balpha; GM2alpha; GM1alpha; GD1beta; Fucosyl-GM1; N-Acetylgalactosaminyl GM1b; N-Acetylgalactosaminyl GD1a; 9-O-Acetylated GD3; 9-O-Acetylated GT3

Related pathways:
  Sphingolipid metabolism
